Aminoacyl-tRNA biosynthesis - Pseudanabaena galeata
KEGG pathway pgx00970
Organism: Pseudanabaena galeata (Prokaryotes > Bacteria > Cyanobacteriota > Pseudanabaena)
Genes are placed on KEGG's reference pathway by orthology. The organism may not use every step.
Only part of this genome's gene assignments is listed here.
Class: Genetic Information Processing > Translation

Reactions
* L-Tyrosine => L-Tyrosyl-tRNA(Tyr). ATP + L-Tyrosine + tRNA(Tyr) <=> AMP + Diphosphate + L-Tyrosyl-tRNA(Tyr) (R02918, EC 6.1.1.1). Catalysed by tyrosyl-tRNA synthetase: tyrS (OA858_17360).
* L-Alanine => L-Alanyl-tRNA. ATP + L-Alanine + tRNA(Ala) <=> AMP + Diphosphate + L-Alanyl-tRNA (R03038, EC 6.1.1.7). Catalysed by alanyl-tRNA synthetase: alaS (OA858_00550).
* L-Arginine => L-Arginyl-tRNA(Arg). ATP + L-Arginine + tRNA(Arg) <=> AMP + Diphosphate + L-Arginyl-tRNA(Arg) (R03646, EC 6.1.1.19). Catalysed by arginyl-tRNA synthetase: argS (OA858_18750).
* L-Asparagine => L-Asparaginyl-tRNA(Asn). ATP + L-Asparagine + tRNA(Asn) <=> AMP + Diphosphate + L-Asparaginyl-tRNA(Asn) (R03648, EC 6.1.1.22). Catalysed by asparaginyl-tRNA synthetase: asnS (OA858_02065).
* L-Asparaginyl-tRNA(Asn) => L-Aspartyl-tRNA(Asn). L-Asparaginyl-tRNA(Asn) + L-Glutamate + Orthophosphate + ADP <=> L-Aspartyl-tRNA(Asn) + L-Glutamine + ATP + H2O (R04212, EC 6.3.5.6). Catalysed by aspartyl-tRNA(Asn)/glutamyl-tRNA(Gln) amidotransferase subunit A: gatA (OA858_18070); aspartyl-tRNA(Asn)/glutamyl-tRNA(Gln) amidotransferase subunit B: gatB (OA858_12590); aspartyl-tRNA(Asn)/glutamyl-tRNA(Gln) amidotransferase subunit C: gatC (OA858_20910).
* L-Cysteine => L-Cysteinyl-tRNA(Cys). ATP + L-Cysteine + tRNA(Cys) <=> AMP + Diphosphate + L-Cysteinyl-tRNA(Cys) (R03650, EC 6.1.1.16). Catalysed by cysteinyl-tRNA synthetase: cysS (OA858_01510).
* Glutaminyl-tRNA => L-Glutamyl-tRNA(Gln). Glutaminyl-tRNA + L-Glutamate + Orthophosphate + ADP <=> L-Glutamyl-tRNA(Gln) + L-Glutamine + ATP + H2O (R03905, EC 6.3.5.7). Catalysed by aspartyl-tRNA(Asn)/glutamyl-tRNA(Gln) amidotransferase subunit A: gatA; aspartyl-tRNA(Asn)/glutamyl-tRNA(Gln) amidotransferase subunit B: gatB; aspartyl-tRNA(Asn)/glutamyl-tRNA(Gln) amidotransferase subunit C: gatC.
* Glycine => Glycyl-tRNA(Gly). ATP + Glycine + tRNA(Gly) <=> AMP + Diphosphate + Glycyl-tRNA(Gly) (R03654, EC 6.1.1.14). Catalysed by glycyl-tRNA synthetase alpha chain: glyQ (OA858_05015); glycyl-tRNA synthetase beta chain: glyS (OA858_21180).
* L-Histidine => L-Histidyl-tRNA(His). ATP + L-Histidine + tRNA(His) <=> AMP + Diphosphate + L-Histidyl-tRNA(His) (R03655, EC 6.1.1.21). Catalysed by histidyl-tRNA synthetase: hisS (OA858_19715).
* L-Isoleucine => L-Isoleucyl-tRNA(Ile). ATP + L-Isoleucine + tRNA(Ile) <=> AMP + Diphosphate + L-Isoleucyl-tRNA(Ile) (R03656, EC 6.1.1.5). Catalysed by isoleucyl-tRNA synthetase: ileS (OA858_16625).
* L-Leucine => L-Leucyl-tRNA. ATP + L-Leucine + tRNA(Leu) <=> AMP + Diphosphate + L-Leucyl-tRNA (R03657, EC 6.1.1.4). Catalysed by leucyl-tRNA synthetase: leuS (OA858_08920).
* L-Lysine => L-Lysyl-tRNA. ATP + L-Lysine + tRNA(Lys) <=> AMP + Diphosphate + L-Lysyl-tRNA (R03658, EC 6.1.1.6). Catalysed by lysyl-tRNA synthetase, class I: lysS (OA858_18725).
* L-Methionine => L-Methionyl-tRNA. ATP + L-Methionine + tRNA(Met) <=> AMP + Diphosphate + L-Methionyl-tRNA (R03659, EC 6.1.1.10). Catalysed by methionyl-tRNA synthetase: metG (OA858_19620).
* L-Methionyl-tRNA + 10-Formyltetrahydrofolate <=> Tetrahydrofolate + N-Formylmethionyl-tRNA (R03940, EC 2.1.2.9). Catalysed by methionyl-tRNA formyltransferase: fmt (OA858_11540).
* L-Phenylalanine => L-Phenylalanyl-tRNA(Phe). ATP + L-Phenylalanine + tRNA(Phe) <=> AMP + Diphosphate + L-Phenylalanyl-tRNA(Phe) (R03660, EC 6.1.1.20). Catalysed by phenylalanyl-tRNA synthetase alpha chain: pheS (OA858_11915); phenylalanyl-tRNA synthetase beta chain: pheT (OA858_12900).
* L-Serine => L-Seryl-tRNA(Ser). ATP + L-Serine + tRNA(Ser) <=> AMP + Diphosphate + L-Seryl-tRNA(Ser) (R03662, EC 6.1.1.11). Catalysed by seryl-tRNA synthetase: serS (OA858_03555).
* L-Threonine => L-Threonyl-tRNA(Thr). ATP + L-Threonine + tRNA(Thr) <=> AMP + Diphosphate + L-Threonyl-tRNA(Thr) (R03663, EC 6.1.1.3). Catalysed by threonyl-tRNA synthetase: thrS (OA858_14490).
* L-Tryptophan => L-Tryptophanyl-tRNA(Trp). ATP + L-Tryptophan + tRNA(Trp) <=> AMP + Diphosphate + L-Tryptophanyl-tRNA(Trp) (R03664, EC 6.1.1.2). Catalysed by tryptophanyl-tRNA synthetase: trpS (OA858_17010).
* L-Valine => L-Valyl-tRNA(Val). ATP + L-Valine + tRNA(Val) <=> AMP + Diphosphate + L-Valyl-tRNA(Val) (R03665, EC 6.1.1.9). Catalysed by valyl-tRNA synthetase: OA858_20335.
* L-Aspartate => L-Aspartyl-tRNA(Asp). tRNA(Asp) + L-Aspartate + ATP <=> L-Aspartyl-tRNA(Asp) + Diphosphate + AMP (R05577, EC 6.1.1.12). Catalysed by aspartyl-tRNA synthetase: aspS (OA858_08255).
* L-Glutamate => L-Glutamyl-tRNA(Glu). tRNA(Glu) + L-Glutamate + ATP <=> L-Glutamyl-tRNA(Glu) + Diphosphate + AMP (R05578, EC 6.1.1.17). Catalysed by glutamyl-tRNA synthetase: gltX (OA858_06800).
* L-Serine => L-Seryl-tRNA(Sec). ATP + L-Serine + tRNA(Sec) <=> AMP + Diphosphate + L-Seryl-tRNA(Sec) (R08218, EC 6.1.1.11). Catalysed by seryl-tRNA synthetase: serS.

Other genes on the map
* OA858_11335: tRNA-Arg [K14219]
* OA858_16375: tRNA-Arg [K14219]
* OA858_07190: tRNA-His [K14226]
* OA858_16030: tRNA-Tyr [K14236]
